# Exopolysaccharide biosynthesis - Methylocystis hydrogenophila
KEGG pathway msc00543
Organism: Methylocystis hydrogenophila (Prokaryotes > Bacteria > Alphaproteobacteria > Methylocystis)
The steps and any description are KEGG's general ones. This genome's genes are matched to them by orthology.
Class: Metabolism > Glycan biosynthesis and metabolism

## Genes
  BN69_3304: Membrane bound O-acyl transferase MBOAT family protein [K19294]
  BN69_1058: Serine O-acetyltransferase [K00640; EC 2.3.1.30]
  cysE (BN69_2669): Serine acetyltransferase [K00640; EC 2.3.1.30]
  BN69_3098: Serine O-acetyltransferase [K00640; EC 2.3.1.30]
  BN69_3305: Alginate O-acetyltransferase AlgJ [K19295]
